# DNA replication - Phreatobacter aquaticus
KEGG pathway paqt03030
Organism: Phreatobacter aquaticus (Prokaryotes > Bacteria > Alphaproteobacteria > Phreatobacter)
The steps and any description are KEGG's general ones. This genome's genes are matched to them by orthology.
Only part of this genome's gene assignments is listed here.
Class: Genetic Information Processing > Replication and repair

## Genes
- ligA (E8L99_10185): NAD-dependent DNA ligase LigA [K01972; EC 6.5.1.2]
- E8L99_15140: replicative DNA helicase [K02314; EC 5.6.2.3]
- E8L99_22185: DNA primase [K02316; EC 2.7.7.101]
- polA (E8L99_08110): DNA polymerase I [K02335; EC 2.7.7.7]
- dnaE (E8L99_16280): DNA polymerase III subunit alpha [K02337; EC 2.7.7.7]
- E8L99_08995: DNA polymerase III subunit beta [K02338; EC 2.7.7.7]
- E8L99_15265: DNA polymerase III subunit chi [K02339; EC 2.7.7.7]
- E8L99_05540: DNA polymerase III subunit delta [K02340; EC 2.7.7.7]
- E8L99_17725: DNA polymerase III subunit delta' [K02341; EC 2.7.7.7]
- dnaQ (E8L99_05605): DNA polymerase III subunit epsilon [K02342; EC 2.7.7.7]
- E8L99_07945: DNA polymerase III subunit gamma/tau [K02343; EC 2.7.7.7]
- ssb (E8L99_16950): single-stranded DNA-binding protein [K03111]
- rnhA (E8L99_22750): ribonuclease HI [K03469; EC 3.1.26.4]
- E8L99_22000: ribonuclease HII [K03470; EC 3.1.26.4]
